Organism: Colletotrichum asianum. Proteins placed by automatic annotation (unreviewed entries).

Member: 2-methoxy-6-polyprenyl-1,4-benzoquinol methylase (EC 2.1.1.201). Genes: COQ5 (GQ607_006801, A0A8H3WK91)
  a 2-methoxy-6-(all-trans-polyprenyl)benzene-1,4-diol + S-adenosyl-L-methionine = a 5-methoxy-2-methyl-3-(all-trans-polyprenyl)benzene-1,4-diol + S-adenosyl-L-homocysteine + H(+) [RHEA:28286]
Member: 3-demethylubiquinol 3-O-methyltransferase (EC 2.1.1.64); polyprenyldihydroxybenzoate methyltransferase (EC 2.1.1.114). Genes: COQ3 (GQ607_006742, A0A8H3WF85)
  a 3-demethylubiquinol + S-adenosyl-L-methionine = a ubiquinol + S-adenosyl-L-homocysteine + H(+) [RHEA:44380]
  a 3-demethylubiquinone + S-adenosyl-L-methionine = a ubiquinone + S-adenosyl-L-homocysteine [RHEA:81215]
  a 3,4-dihydroxy-5-(all-trans-polyprenyl)benzoate + S-adenosyl-L-methionine = a 4-hydroxy-3-methoxy-5-(all-trans-polyprenyl)benzoate + S-adenosyl-L-homocysteine + H(+) [RHEA:44452]
Member: 4-hydroxybenzoate polyprenyltransferase (EC 2.5.1.39). Genes: GQ607_004601 (A0A8H3ZVA8)
  an all-trans-polyprenyl diphosphate + 4-hydroxybenzoate = a 4-hydroxy-3-(all-trans-polyprenyl)benzoate + diphosphate [RHEA:44504]
Member: 3-demethoxyubiquinol 3-hydroxylase (EC 1.14.99.60). Genes: COQ7 (GQ607_010859, A0A8H3ZQ10)
  a 5-methoxy-2-methyl-3-(all-trans-polyprenyl)benzene-1,4-diol + AH2 + O2 = a 3-demethylubiquinol + A + H2O [RHEA:50908]
Member: 4-hydroxy-3-methoxy-5-polyprenylbenzoate decarboxylase (EC 4.1.1.130). Genes: COQ4 (GQ607_011420, A0A8H3W8W5)
  a 4-hydroxy-3-methoxy-5-(all-trans-polyprenyl)benzoate + H(+) = a 2-methoxy-6-(all-trans-polyprenyl)phenol + CO2 [RHEA:81179]
Member: 4-hydroxy-3-polyprenylbenzoate 5-hydroxylase (EC 1.14.15.45); 2-methoxy-6-polyprenylphenol 4-hydroxylase (EC 1.14.15.46). Genes: COQ6 (GQ607_000119, A0A8H3WVE3)
  a 4-hydroxy-3-(all-trans-polyprenyl)benzoate + 2 reduced [2Fe-2S]-[ferredoxin] + O2 + 2 H(+) = a 3,4-dihydroxy-5-(all-trans-polyprenyl)benzoate + 2 oxidized [2Fe-2S]-[ferredoxin] + H2O [RHEA:81195]
  a 2-methoxy-6-(all-trans-polyprenyl)phenol + 2 reduced [2Fe-2S]-[ferredoxin] + O2 + 2 H(+) = a 2-methoxy-6-(all-trans-polyprenyl)benzene-1,4-diol + 2 oxidized [2Fe-2S]-[ferredoxin] + H2O [RHEA:81183]
Other members. Genes: GQ607_016546 (A0A8H3ZJW5)

Pathway: ubiquinone biosynthesis (cofactor biosynthesis) in Colletotrichum asianum.
